L-rhamnose degradation in Niallia circulans

Class: Carbohydrate degradation. Proteins placed by automatic annotation (unreviewed entries).

Sub-pathway: glycerone phosphate from L-rhamnose
Step 1 of 3: L-rhamnose isomerase (EC 5.3.1.14). Genes: rhaA (ABW02_12055, A0A0J1IJG5)
  L-rhamnopyranose = L-rhamnulose [RHEA:23160]
Step 2 of 3: rhamnulokinase (EC 2.7.1.5). Genes: rhaB (ABW02_12060, A0A0J1IJZ9)
  L-rhamnulose + ATP = L-rhamnulose 1-phosphate + ADP + H(+) [RHEA:20117]
Step 3 of 3: rhamnulose-1-phosphate aldolase (EC 4.1.2.19). Genes: rhaD (ABW02_12015, A0A0J1IJI0)
  L-rhamnulose 1-phosphate = (S)-lactaldehyde + dihydroxyacetone phosphate [RHEA:19689]
